Gallimonas_merdigallinarum_corn_gapFilled_adapted (ParkinsonLab/Chicken_microbiome): reductive acetyl coenzyme A pathway I (homoacetogenic bacteria)
Organism: Candidatus Gallimonas merdigallinarum
3 reactions and 2 genes.

- NADP + Formate => NADPH + CO2 in the cytosol. Formate:NADP+ oxidoreductase (EC 1.17.1.10), encoded by k141_1012_1789_3888. KEGG R00134; MetaNetX MNXR106403.
- NADP + 5-10-Methylenetetrahydrofolate <=> NADPH + 5-10-Methenyltetrahydrofolate in the cytosol. 5,10-methylenetetrahydrofolate:NADP+ oxidoreductase (EC 1.5.1.5), encoded by k141_110_1141_311. KEGG R01220; MetaNetX MNXR101749.
- H2O + 5-10-Methenyltetrahydrofolate <=> H+ + 10-Formyltetrahydrofolate in the cytosol. 5,10-Methenyltetrahydrofolate 5-hydrolase(decyclizing) (EC 3.5.4.9), encoded by k141_110_1141_311. KEGG R01655; MetaNetX MNXR101748.

Genes: k141_1012_1789_3888, k141_110_1141_311